Organism: Arabidopsis thaliana Ler
Source: LerCyc enzyme list, placed on PMN pathways by enzyme name (computationally predicted pathway/genome database)

Reaction steps:
1. H+ + ent-kaurene + dioxygen + NADPH => H2O + NADP+ + ent-kaurenol (EC 1.14.13.78)
   enzyme: ent-kaur-16-ene oxidase, encoded by GENE-AXX17_AT5G25860
2. ent-kaurenol + NADPH + H+ + dioxygen => ent-kaurenal + NADP+ + 2 H2O (EC 1.14.13.78)
   enzyme: ent-kaurenol 19-dehydrogenase, encoded by GENE-AXX17_AT5G25860
3. ent-kaurenal + NADPH + dioxygen => ent-kaur-16-en-19-oate + NADP+ + H2O (EC 1.14.13.78)
   enzyme: ent-kaurenal 19-hydroxylase, encoded by GENE-AXX17_AT5G25860
4. H+ + ent-kaur-16-en-19-oate + dioxygen + NADPH => ent-7α-hydroxykaur-16-en-19-oate + H2O + NADP+ (EC 1.14.13.79)
   enzyme: ent-kaurenoate monooxygenase, encoded by GENE-AXX17_AT1G04550, GENE-AXX17_AT2G28780
5. ent-7α-hydroxykaur-16-en-19-oate + NADPH + H+ + dioxygen => gibberellin A12-aldehyde + NADP+ + 2 H2O (EC 1.14.13.79)
   no enzyme is linked to this step in the database
6. gibberellin A12-aldehyde + NADPH + dioxygen => gibberellin A12 + NADP+ + H2O (EC 1.14.13.79)
   enzyme: GA12-aldehyde monooxygenase, encoded by GENE-AXX17_AT1G04550, GENE-AXX17_AT2G28780

Genes (3): GENE-AXX17_AT5G25860, GENE-AXX17_AT1G04550, GENE-AXX17_AT2G28780

This is the pathway GA12 biosynthesis

Identifier: PWY-5034
Synonyms: gibberellin A12 biosynthesis
Pathway class: Gibberellin and Gibberellin Precursor Biosynthesis
Part of: superpathway of gibberellin GA12 biosynthesis
Linked pathways: gibberellin A12 -> gibberellin biosynthesis I (non C-3, non C-13 hydroxylation) -> gibberellin biosynthesis II (early C-3 hydroxylation) -> gibberellin biosynthesis III (early C-13 hydroxylation); ent-kaurene -> ent-kaurene biosynthesis I
Evidence in the reference record: experimental
References: PMID 12805613

Summary (from the reference record of this pathway):
General information: The conversion of ent-kaurene into GA12 is the second step in the gibberellin biosynthesis pathway. In higher plants, this process occurs in the endoplasmic reticulum. This conversion requires six oxidation steps performed by two multifunctional enzymes: ent-kaurene oxidase, a membrane-associated cytochrome P450 monooxygenase and ent-kaurenoic acid oxidase another P450. The former catalyzes the sequential oxidation of the C-19 methyl group of ent-kaurene via the alcohol and the aldehyde to the carboxylic acid ent-kaurenoic acid; the latter catalyzes the triple oxidation of ent-kaurenoic acid first on C-7, then on C-6 (this step involves the contraction of ring B from six C atoms to five, thereby transforming the ent-kaurane carbon skeleton to the ent-gibberellane structure) and C-7 again to form GA12. GA12 is a branch point gibberellin in higher plants, further undergoing various oxidations and cyclizations to form the whole spectrum of gibberellins.
